UMP biosynthesis via de novo pathway in Brevibacillus brevis NBRC 100599

Class: Pyrimidine metabolism. Proteins placed by automatic annotation (unreviewed entries).

Sub-pathway: (S)-dihydroorotate from bicarbonate
Step 1 of 3: carbamoyl-phosphate synthase (glutamine-hydrolyzing) (EC 6.3.5.5); glutaminase (EC 3.5.1.2). Genes: carA (BBR47_53000, C0Z6S8), pyrAA (BBR47_37720, C0ZG40)
  hydrogencarbonate + L-glutamine + 2 ATP + H2O = carbamoyl phosphate + L-glutamate + 2 ADP + phosphate + 2 H(+) [RHEA:18633]
  L-glutamine + H2O = L-glutamate + NH4(+) [RHEA:15889]
Step 1 of 3: carbamoyl-phosphate synthase (glutamine-hydrolyzing) (EC 6.3.5.5); carbamoyl-phosphate synthase (ammonia) (EC 6.3.4.16). Genes: carB (BBR47_52990, C0Z6S7), pyrAB (BBR47_37710, C0ZG39)
  hydrogencarbonate + L-glutamine + 2 ATP + H2O = carbamoyl phosphate + L-glutamate + 2 ADP + phosphate + 2 H(+) [RHEA:18633]
  hydrogencarbonate + NH4(+) + 2 ATP = carbamoyl phosphate + 2 ADP + phosphate + 2 H(+) [RHEA:18029]
Step 2 of 3: aspartate carbamoyltransferase (EC 2.1.3.2). Genes: pyrB (BBR47_37740, C0ZG42)
  carbamoyl phosphate + L-aspartate = N-carbamoyl-L-aspartate + phosphate + H(+) [RHEA:20013]

Sub-pathway: orotate from (S)-dihydroorotate (quinone route)
Step 1 of 1: dihydroorotate dehydrogenase (quinone) (EC 1.3.5.2); dihydroorotate dehydrogenase (NAD(+)) (EC 1.3.1.14). Genes: pyrD (BBR47_49350, C0Z506)
  (S)-dihydroorotate + a quinone = orotate + a quinol [RHEA:30187]
  (S)-dihydroorotate + NAD(+) = orotate + NADH + H(+) [RHEA:13513]

Sub-pathway: UMP from orotate
Step 1 of 2: orotate phosphoribosyltransferase (EC 2.4.2.10). Genes: pyrE (BBR47_37690, C0ZG37)
  orotidine 5'-phosphate + diphosphate = orotate + 5-phospho-alpha-D-ribose 1-diphosphate [RHEA:10380]
Step 2 of 2: orotidine-5'-phosphate decarboxylase (EC 4.1.1.23). Genes: pyrF (BBR47_37700, C0ZG38)
  orotidine 5'-phosphate + H(+) = UMP + CO2 [RHEA:11596]
